Inositol phosphate metabolism - Lysinibacillus irui
KEGG pathway liu00562
Organism: Lysinibacillus irui (Prokaryotes > Bacteria > Bacilli > Lysinibacillus)
The steps and any description are KEGG's general ones. This genome's genes are matched to them by orthology.
Only part of this genome's gene assignments is listed here.
Class: Metabolism > Carbohydrate metabolism

Reactions:
* 1D-myo-Inositol 3-phosphate => myo-Inositol. 1D-myo-Inositol 3-phosphate + H2O <=> myo-Inositol + Orthophosphate (R01187, EC 3.1.3.25). Catalysed by myo-inositol-1(or 4)-monophosphatase: OU989_03935.
* Inositol 1-phosphate => myo-Inositol. Inositol 1-phosphate + H2O <=> myo-Inositol + Orthophosphate (R01185, EC 3.1.3.25). Catalysed by myo-inositol-1(or 4)-monophosphatase: OU989_03935.
* 3-Oxopropanoate => Acetyl-CoA. 3-Oxopropanoate + CoA + NAD+ <=> Acetyl-CoA + CO2 + NADH + H+ (R00705, EC 1.2.1.18, 1.2.1.27). Catalysed by malonate-semialdehyde dehydrogenase (acetylating) / methylmalonate-semialdehyde dehydrogenase: OU989_02165, OU989_03605.
* 3-Oxopropanoate => Acetyl-CoA. 3-Oxopropanoate + CoA + NADP+ <=> Acetyl-CoA + CO2 + NADPH + H+ (R00706, EC 1.2.1.18). Catalysed by malonate-semialdehyde dehydrogenase (acetylating) / methylmalonate-semialdehyde dehydrogenase: OU989_02165, OU989_03605.
* Glycerone phosphate => D-Glyceraldehyde 3-phosphate. D-Glyceraldehyde 3-phosphate <=> Glycerone phosphate (R01015, EC 5.3.1.1). Catalysed by triosephosphate isomerase (TIM): tpiA (OU989_18260).
* myo-Inositol 4-phosphate => myo-Inositol. myo-Inositol 4-phosphate + H2O <=> myo-Inositol + Orthophosphate (R01186, EC 3.1.3.25). Catalysed by myo-inositol-1(or 4)-monophosphatase: OU989_03935.
